# Vesicle trafficking > Golgi-ER retrograde trafficking

Organism: Zostera marina
Source: MapMan bin assignment (PLAZA 5.0)

Vesicle trafficking > Golgi-ER retrograde trafficking > Coat protein I (COPI) coatomer machinery (19):
Zosma01g25000, Zosma555g00010, Zosma04g03500, Zosma06g28170, Zosma01g21100, Zosma06g30830, Zosma06g08730, Zosma06g14750, Zosma06g28150, Zosma05g22450, Zosma435g00010, Zosma05g00460, Zosma05g02990, Zosma03g18220, Zosma04g03130, Zosma03g17550, Zosma06g02520, Zosma06g28160, Zosma01g07520

Vesicle trafficking > Golgi-ER retrograde trafficking > protein cargo receptor activities (11):
Zosma01g29690, Zosma04g01510, Zosma03g30730, Zosma01g42740, Zosma01g35610, Zosma05g02220, Zosma05g32490, Zosma06g18250, Zosma06g01010, Zosma03g30210, Zosma05g32520

Vesicle trafficking > Golgi-ER retrograde trafficking > vesicle tethering (13):
- Zosma01g04800
- Zosma01g05570
- Zosma01g19600
- Zosma01g22590
- Zosma01g33960
- Zosma02g15070
- Zosma02g17800
- Zosma03g00280
- Zosma03g32080
- Zosma04g06270
- Zosma04g25150
- Zosma06g03710
- Zosma06g28460

Identifier: 22.2
Parent bin: Vesicle trafficking
Child terms with annotated genes: Vesicle trafficking > Golgi-ER retrograde trafficking > Coat protein I (COPI) coatomer machinery (19); Vesicle trafficking > Golgi-ER retrograde trafficking > protein cargo receptor activities (11); Vesicle trafficking > Golgi-ER retrograde trafficking > vesicle tethering (13)
